Pathway: Lipoic acid metabolism - Planococcus liqunii
KEGG pathway pliq00785
Organism: Planococcus liqunii (Prokaryotes > Bacteria > Bacilli > Planococcus)
The steps and any description are KEGG's general ones. This genome's genes are matched to them by orthology.
Only part of this genome's gene assignments is listed here.
Class: Metabolism > Metabolism of cofactors and vitamins

## Pyruvate oxidation, pyruvate => acetyl-CoA (module M00307, complete in this genome)
Step 1: Pyruvate + Thiamin diphosphate => 2-(alpha-Hydroxyethyl)thiamine diphosphate. Pyruvate + Thiamin diphosphate <=> 2-(alpha-Hydroxyethyl)thiamine diphosphate + CO2 (R00014, EC 1.2.4.1). Catalysed by pyruvate dehydrogenase E1 component subunit alpha: pdhA (QWY22_13315); pyruvate dehydrogenase E1 component subunit beta: QWY22_13310.
Step 2: 2-(alpha-Hydroxyethyl)thiamine diphosphate + Enzyme N6-(lipoyl)lysine <=> [Dihydrolipoyllysine-residue acetyltransferase] S-acetyldihydrolipoyllysine + Thiamin diphosphate (R03270, EC 1.2.4.1). Catalysed by pyruvate dehydrogenase E1 component subunit alpha: pdhA; pyruvate dehydrogenase E1 component subunit beta: QWY22_13310.
Step 3: [Dihydrolipoyllysine-residue acetyltransferase] S-acetyldihydrolipoyllysine => Acetyl-CoA + Enzyme N6-(dihydrolipoyl)lysine. Acetyl-CoA + Enzyme N6-(dihydrolipoyl)lysine <=> CoA + [Dihydrolipoyllysine-residue acetyltransferase] S-acetyldihydrolipoyllysine (R02569, EC 2.3.1.12). Catalysed by pyruvate dehydrogenase E2 component (dihydrolipoyllysine-residue acetyltransferase): QWY22_04710, QWY22_12180, QWY22_13305.
- Alternative to steps 1-3: Pyruvate => Acetyl-CoA. Pyruvate + CoA + NAD+ <=> Acetyl-CoA + CO2 + NADH + H+ (R00209, EC 1.2.1.104). Catalysed by pyruvate dehydrogenase E1 component subunit alpha: pdhA; pyruvate dehydrogenase E1 component subunit beta: QWY22_13310; dihydrolipoyl dehydrogenase: lpdA (QWY22_08640), lpdA (QWY22_12175), lpdA (QWY22_13300); pyruvate dehydrogenase E2 component (dihydrolipoyllysine-residue acetyltransferase): QWY22_04710, QWY22_12180, QWY22_13305.
Step 4: Enzyme N6-(dihydrolipoyl)lysine <=> Enzyme N6-(lipoyl)lysine. Enzyme N6-(dihydrolipoyl)lysine + NAD+ <=> Enzyme N6-(lipoyl)lysine + NADH + H+ (R07618, EC 1.8.1.4). Catalysed by dihydrolipoyl dehydrogenase: lpdA.

## Glycine cleavage system (module M00621, complete in this genome)
Step 1: Glycine + Lipoylprotein <=> [Protein]-S8-aminomethyldihydrolipoyllysine + CO2 (R03425, EC 1.4.4.2). Catalysed by glycine cleavage system P protein (glycine dehydrogenase) subunit 1: gcvPA (QWY22_08495); glycine cleavage system P protein (glycine dehydrogenase) subunit 2: gcvPB (QWY22_08500).
Step 2: [Protein]-S8-aminomethyldihydrolipoyllysine + Tetrahydrofolate <=> Dihydrolipoylprotein + 5,10-Methylenetetrahydrofolate + Ammonia (R04125, EC 2.1.2.10). Catalysed by glycine cleavage system T protein (aminomethyltransferase): gcvT (QWY22_08490).
Step 3: Dihydrolipoylprotein <=> Lipoylprotein. Dihydrolipoylprotein + NAD+ <=> Lipoylprotein + NADH + H+ (R03815, EC 1.8.1.4). Catalysed by dihydrolipoyl dehydrogenase: lpdA.
Step 4: From the substrate of step 2: Glycine + Tetrahydrofolate => Ammonia + 5,10-Methylenetetrahydrofolate. Glycine + Tetrahydrofolate + NAD+ <=> 5,10-Methylenetetrahydrofolate + Ammonia + CO2 + NADH + H+ (R01221, EC 1.4.1.27). Catalysed by glycine cleavage system P protein (glycine dehydrogenase) subunit 1: gcvPA; glycine cleavage system P protein (glycine dehydrogenase) subunit 2: gcvPB; dihydrolipoyl dehydrogenase: lpdA; glycine cleavage system T protein (aminomethyltransferase): gcvT; glycine cleavage system H protein: gcvH (QWY22_06235).

## Lipoic acid biosynthesis, animals and bacteria, octanoyl-ACP => dihydrolipoyl-H => dihydrolipoyl-E2 (module M00883, complete in this genome)
Step 1: Octanoyl-[acp] => [Glycine cleavage system H]-N6-octanoyl-L-lysine. Octanoyl-[acp] + Glycine cleavage system H <=> [Glycine cleavage system H]-N6-octanoyl-L-lysine + Acyl-carrier protein (R12428, EC 2.3.1.181). Catalysed by lipoyl(octanoyl) transferase: QWY22_08515.
Step 2: [Glycine cleavage system H]-N6-octanoyl-L-lysine => Dihydrolipoylprotein. [Glycine cleavage system H]-N6-octanoyl-L-lysine + [Fe-S] cluster scaffold protein carrying a [4Fe-4S]2+ cluster + 2 S-Adenosyl-L-methionine + 2 Reduced [2Fe-2S] ferredoxin + 8 H+ <=> Dihydrolipoylprotein + [Fe-S] cluster scaffold protein + 2 Hydrogen sulfide + 4 Fe2+ + 2 L-Methionine + 2 5'-Deoxyadenosine + 2 Oxidized [2Fe-2S] ferredoxin (R12424, EC 2.8.1.8). Catalysed by lipoyl synthase: lipA (QWY22_06345).
Step 3: Dihydrolipoylprotein => Enzyme N6-(dihydrolipoyl)lysine. Dihydrolipoylprotein + Lipoyl-carrier protein E2 <=> Glycine cleavage system H + Enzyme N6-(dihydrolipoyl)lysine (R12432, EC 2.3.1.204). Catalysed by lipoyl-[GcvH]:protein N-lipoyltransferase: QWY22_15790.

## Further reactions
- [Lipoyl-carrier protein E2]-N6-octanoyl-L-lysine => Enzyme N6-(dihydrolipoyl)lysine. [Lipoyl-carrier protein E2]-N6-octanoyl-L-lysine + [Fe-S] cluster scaffold protein carrying a [4Fe-4S]2+ cluster + 2 S-Adenosyl-L-methionine + 2 Reduced [2Fe-2S] ferredoxin + 8 H+ <=> Enzyme N6-(dihydrolipoyl)lysine + [Fe-S] cluster scaffold protein + 2 Hydrogen sulfide + 4 Fe2+ + 2 L-Methionine + 2 5'-Deoxyadenosine + 2 Oxidized [2Fe-2S] ferredoxin (R12423, EC 2.8.1.8). Catalysed by lipoyl synthase: lipA.
- Links Enzyme N6-(dihydrolipoyl)lysine + 2-Methylpropanoyl-CoA and [Dihydrolipoyllysine-residue (2-methylpropanoyl)transferase] S-(2-methylpropanoyl)dihydrolipoyllysine. 2-Methylpropanoyl-CoA + Enzyme N6-(dihydrolipoyl)lysine <=> CoA + [Dihydrolipoyllysine-residue (2-methylpropanoyl)transferase] S-(2-methylpropanoyl)dihydrolipoyllysine (R02662, EC 2.3.1.168). Catalysed by 2-oxoisovalerate dehydrogenase E2 component (dihydrolipoyl transacylase): QWY22_08655.
- Links Enzyme N6-(dihydrolipoyl)lysine + (S)-2-Methylbutanoyl-CoA and [Dihydrolipoyllysine-residue (2-methylpropanoyl)transferase] S-(2-methylbutanoyl)dihydrolipoyllysine. (S)-2-Methylbutanoyl-CoA + Enzyme N6-(dihydrolipoyl)lysine <=> CoA + [Dihydrolipoyllysine-residue (2-methylpropanoyl)transferase] S-(2-methylbutanoyl)dihydrolipoyllysine (R03174, EC 2.3.1.168). Catalysed by 2-oxoisovalerate dehydrogenase E2 component (dihydrolipoyl transacylase): QWY22_08655.
- Links Enzyme N6-(dihydrolipoyl)lysine + 3-Methylbutanoyl-CoA and [Dihydrolipoyllysine-residue (2-methylpropanoyl)transferase] S-(3-methylbutanoyl)dihydrolipoyllysine. 3-Methylbutanoyl-CoA + Enzyme N6-(dihydrolipoyl)lysine <=> CoA + [Dihydrolipoyllysine-residue (2-methylpropanoyl)transferase] S-(3-methylbutanoyl)dihydrolipoyllysine (R04097, EC 2.3.1.168). Catalysed by 2-oxoisovalerate dehydrogenase E2 component (dihydrolipoyl transacylase): QWY22_08655.
- 2-Oxoglutarate + Thiamin diphosphate => 3-Carboxy-1-hydroxypropyl-ThPP. 2-Oxoglutarate + Thiamin diphosphate <=> 3-Carboxy-1-hydroxypropyl-ThPP + CO2 (R00621, EC 1.2.4.2). Catalysed by 2-oxoglutarate dehydrogenase E1 component: QWY22_11390.
- 3-Carboxy-1-hydroxypropyl-ThPP + Enzyme N6-(lipoyl)lysine <=> [Dihydrolipoyllysine-residue succinyltransferase] S-succinyldihydrolipoyllysine + Thiamin diphosphate (R03316, EC 1.2.4.2). Catalysed by 2-oxoglutarate dehydrogenase E1 component: QWY22_11390.
- Links Thiamin diphosphate + 3-Methyl-2-oxobutanoic acid and 2-Methyl-1-hydroxypropyl-ThPP. 3-Methyl-2-oxobutanoic acid + Thiamin diphosphate <=> 2-Methyl-1-hydroxypropyl-ThPP + CO2 (R07599, EC 1.2.4.4). Catalysed by 2-oxoisovalerate dehydrogenase E1 component subunit alpha: QWY22_08645; 2-oxoisovalerate dehydrogenase E1 component subunit beta: QWY22_08650.
- Links 2-Methyl-1-hydroxypropyl-ThPP + Enzyme N6-(lipoyl)lysine and Thiamin diphosphate + [Dihydrolipoyllysine-residue (2-methylpropanoyl)transferase] S-(2-methylpropanoyl)dihydrolipoyllysine. 2-Methyl-1-hydroxypropyl-ThPP + Enzyme N6-(lipoyl)lysine <=> [Dihydrolipoyllysine-residue (2-methylpropanoyl)transferase] S-(2-methylpropanoyl)dihydrolipoyllysine + Thiamin diphosphate (R07600, EC 1.2.4.4). Catalysed by 2-oxoisovalerate dehydrogenase E1 component subunit alpha: QWY22_08645; 2-oxoisovalerate dehydrogenase E1 component subunit beta: QWY22_08650.
- Links Thiamin diphosphate + 4-Methyl-2-oxopentanoate and 3-Methyl-1-hydroxybutyl-ThPP. 4-Methyl-2-oxopentanoate + Thiamin diphosphate <=> 3-Methyl-1-hydroxybutyl-ThPP + CO2 (R07601, EC 1.2.4.4). Catalysed by 2-oxoisovalerate dehydrogenase E1 component subunit alpha: QWY22_08645; 2-oxoisovalerate dehydrogenase E1 component subunit beta: QWY22_08650.
- Links 3-Methyl-1-hydroxybutyl-ThPP + Enzyme N6-(lipoyl)lysine and Thiamin diphosphate + [Dihydrolipoyllysine-residue (2-methylpropanoyl)transferase] S-(3-methylbutanoyl)dihydrolipoyllysine. 3-Methyl-1-hydroxybutyl-ThPP + Enzyme N6-(lipoyl)lysine <=> [Dihydrolipoyllysine-residue (2-methylpropanoyl)transferase] S-(3-methylbutanoyl)dihydrolipoyllysine + Thiamin diphosphate (R07602, EC 1.2.4.4). Catalysed by 2-oxoisovalerate dehydrogenase E1 component subunit alpha: QWY22_08645; 2-oxoisovalerate dehydrogenase E1 component subunit beta: QWY22_08650.
- Links Thiamin diphosphate + (S)-3-Methyl-2-oxopentanoic acid and 2-Methyl-1-hydroxybutyl-ThPP. (S)-3-Methyl-2-oxopentanoic acid + Thiamin diphosphate <=> 2-Methyl-1-hydroxybutyl-ThPP + CO2 (R07603, EC 1.2.4.4). Catalysed by 2-oxoisovalerate dehydrogenase E1 component subunit alpha: QWY22_08645; 2-oxoisovalerate dehydrogenase E1 component subunit beta: QWY22_08650.
- Links 2-Methyl-1-hydroxybutyl-ThPP + Enzyme N6-(lipoyl)lysine and Thiamin diphosphate + [Dihydrolipoyllysine-residue (2-methylpropanoyl)transferase] S-(2-methylbutanoyl)dihydrolipoyllysine. 2-Methyl-1-hydroxybutyl-ThPP + Enzyme N6-(lipoyl)lysine <=> [Dihydrolipoyllysine-residue (2-methylpropanoyl)transferase] S-(2-methylbutanoyl)dihydrolipoyllysine + Thiamin diphosphate (R07604, EC 1.2.4.4). Catalysed by 2-oxoisovalerate dehydrogenase E1 component subunit alpha: QWY22_08645; 2-oxoisovalerate dehydrogenase E1 component subunit beta: QWY22_08650.
- [Dihydrolipoyllysine-residue succinyltransferase] S-glutaryldihydrolipoyllysine => Enzyme N6-(dihydrolipoyl)lysine + Glutaryl-CoA. Glutaryl-CoA + Enzyme N6-(dihydrolipoyl)lysine <=> CoA + [Dihydrolipoyllysine-residue succinyltransferase] S-glutaryldihydrolipoyllysine (R02571, EC 2.3.1.61). Catalysed by 2-oxoglutarate dehydrogenase E2 component (dihydrolipoamide succinyltransferase): odhB (QWY22_11385).
- [Dihydrolipoyllysine-residue succinyltransferase] S-succinyldihydrolipoyllysine => Succinyl-CoA + Enzyme N6-(dihydrolipoyl)lysine. Succinyl-CoA + Enzyme N6-(dihydrolipoyl)lysine <=> CoA + [Dihydrolipoyllysine-residue succinyltransferase] S-succinyldihydrolipoyllysine (R02570, EC 2.3.1.61). Catalysed by 2-oxoglutarate dehydrogenase E2 component (dihydrolipoamide succinyltransferase): odhB.
- (R)-Lipoate => Lipoyl-AMP. ATP + (R)-Lipoate <=> Diphosphate + Lipoyl-AMP (R07770, EC 6.3.1.20). Catalysed by lipoate---protein ligase: QWY22_05905.
- Octanoic acid => [Lipoyl-carrier protein E2]-N6-octanoyl-L-lysine. ATP + Octanoic acid + Lipoyl-carrier protein E2 <=> [Lipoyl-carrier protein E2]-N6-octanoyl-L-lysine + AMP + Diphosphate (R12429, EC 6.3.1.20). Catalysed by lipoate---protein ligase: QWY22_05905.
- (R)-Lipoate => Lipoylprotein. ATP + (R)-Lipoate + Glycine cleavage system H <=> Lipoylprotein + AMP + Diphosphate (R12433, EC 6.3.1.20). Catalysed by lipoate---protein ligase: QWY22_05905.
- Dihydrolipoate => Dihydrolipoyl-AMP. ATP + Dihydrolipoate <=> Dihydrolipoyl-AMP + Diphosphate (R12434). Catalysed by lipoate---protein ligase: QWY22_05905.
- (R)-Lipoate => Enzyme N6-(lipoyl)lysine. ATP + (R)-Lipoate + Lipoyl-carrier protein E2 <=> Enzyme N6-(lipoyl)lysine + AMP + Diphosphate (R12449, EC 6.3.1.20). Catalysed by lipoate---protein ligase: QWY22_05905.

## Modules complete in this genome
- Glycine cleavage system (M00621)
- Pyruvate oxidation, pyruvate => acetyl-CoA (M00307)
- Lipoic acid biosynthesis, animals and bacteria, octanoyl-ACP => dihydrolipoyl-H => dihydrolipoyl-E2 (M00883)
